L-histidine degradation into L-glutamate in Cellulomonas algicola

Class: Amino-acid degradation. Proteins placed by automatic annotation (unreviewed entries).

Sub-pathway: N-formimidoyl-L-glutamate from L-histidine
Step 1 of 3: histidine ammonia-lyase (EC 4.3.1.3). Genes: hutH (CTKZ_15790, A0A401UZA2)
  L-histidine = trans-urocanate + NH4(+) [RHEA:21232]
Step 2 of 3: urocanate hydratase (EC 4.2.1.49). Genes: hutU (CTKZ_15780, A0A401UZA5)
  4-imidazolone-5-propanoate = trans-urocanate + H2O [RHEA:13101]
Step 3 of 3: imidazolonepropionase (EC 3.5.2.7). Genes: hutI (CTKZ_15750, A0A401UZ94)
  4-imidazolone-5-propanoate + H2O = N-formimidoyl-L-glutamate [RHEA:23660]
